Tetrahydrofolate interconversion in Dinothrombium tinctorium

Class: One-carbon metabolism. Proteins placed by automatic annotation (unreviewed entries).

Member: glycine hydroxymethyltransferase (EC 2.1.2.1). Genes: B4U79_05139 (A0A3S4QXR6), B4U79_12729 (A0A443R6G1)
  (6R)-5,10-methylene-5,6,7,8-tetrahydrofolate + glycine + H2O = (6S)-5,6,7,8-tetrahydrofolate + L-serine [RHEA:15481]
Member: methylenetetrahydrofolate reductase (NADPH) (EC 1.5.1.53); methylenetetrahydrofolate reductase [NAD(P)H] (EC 1.5.1.20). Genes: B4U79_06351 (A0A3S3NC09), B4U79_01975 (A0A3S3PUY7), B4U79_00832 (A0A3S4QGX9)
  (6S)-5-methyl-5,6,7,8-tetrahydrofolate + NADP(+) = (6R)-5,10-methylene-5,6,7,8-tetrahydrofolate + NADPH + H(+) [RHEA:19817]
Other members. Genes: B4U79_15792 (A0A3S3QB69), B4U79_13959 (A0A3S3RJY5)
